Glycerophospholipid metabolism in Moraxella lincolnii CCUG 9405
Subsystem of EMBL GEMs Moraxella lincolnii CCUG 9405, a genome-scale metabolic model of Moraxella lincolnii CCUG 9405. It holds 144 reactions and 13 genes.
The model file names no subsystems; reactions are grouped by the subsystem or pathway that their identifiers have in BiGG, VMH, KEGG or MetaCyc, so a group may be only a fragment of its pathway.

- 2-Acyl-sn-glycero-3-phosphoethanolamine (n-C12:0) + ATP + Dodecanoate (n-C12:0) -> AMP + Phosphatidylethanolamine (didodecanoyl, n-C12:0) + Diphosphate in the cytosol. 2-acyl-glycerophospho-ethanolamine acyltransferase (n-C12:0), encoded by WP_078306569.1.
- 2-Acyl-sn-glycero-3-phosphoethanolamine (n-C14:0) + ATP + Tetradecanoate (n-C14:0) -> AMP + Phosphatidylethanolamine (ditetradecanoyl, n-C14:0) + Diphosphate in the cytosol. 2-acyl-glycerophospho-ethanolamine acyltransferase (n-C14:0), encoded by WP_078306569.1.
- 2-Acyl-sn-glycero-3-phosphoethanolamine (n-C14:1) + ATP + Tetradecenoate (n-C14:1) -> AMP + Phosphatidylethanolamine (ditetradec-7-enoyl, n-C14:1) + Diphosphate in the cytosol. 2-acyl-glycerophospho-ethanolamine acyltransferase (n-C14:1), encoded by WP_078306569.1.
- 2-Acyl-sn-glycero-3-phosphoethanolamine (n-C16:0) + ATP + Hexadecanoate (n-C16:0) -> AMP + Phosphatidylethanolamine (dihexadecanoyl, n-C16:0) + Diphosphate in the cytosol. 2-acyl-glycerophospho-ethanolamine acyltransferase (n-C16:0) (EC 2.3.1.40), encoded by WP_078306569.1.
- 2-Acyl-sn-glycero-3-phosphoethanolamine (n-C16:1) + ATP + Hexadecenoate (n-C16:1) -> AMP + Phosphatidylethanolamine (dihexadec-9enoyl, n-C16:1) + Diphosphate in the cytosol. 2-acyl-glycerophospho-ethanolamine acyltransferase (n-C16:1), encoded by WP_078306569.1.
- 2-Acyl-sn-glycero-3-phosphoethanolamine (n-C18:0) + ATP + Octadecanoate (n-C18:0) -> AMP + Phosphatidylethanolamine (dioctadecanoyl, n-C18:0) + Diphosphate in the cytosol. 2-acyl-glycerophospho-ethanolamine acyltransferase (n-C18:0) (EC 2.3.1.40), encoded by WP_078306569.1.
- 2-Acyl-sn-glycero-3-phosphoethanolamine (n-C18:1) + ATP + Octadecenoate (n-C18:1) -> AMP + Phosphatidylethanolamine (dioctadec-11-enoyl, n-C18:1) + Diphosphate in the cytosol. 2-acyl-glycerophospho-ethanolamine acyltransferase (n-C18:1), encoded by WP_078306569.1.
- 2-Acyl-sn-glycero-3-phosphoglycerol (n-C12:0) + ATP + Dodecanoate (n-C12:0) -> AMP + Phosphatidylglycerol (didodecanoyl, n-C12:0) + Diphosphate in the cytosol. 2-acyl-glycerophospho-glycerol acyltransferase (n-C12:0), encoded by WP_078306569.1.
- 2-Acyl-sn-glycero-3-phosphoglycerol (n-C14:0) + ATP + Tetradecanoate (n-C14:0) -> AMP + Phosphatidylglycerol (ditetradecanoyl, n-C14:0) + Diphosphate in the cytosol. 2-acyl-glycerophospho-glycerol acyltransferase (n-C14:0), encoded by WP_078306569.1.
- 2-Acyl-sn-glycero-3-phosphoglycerol (n-C14:1) + ATP + Tetradecenoate (n-C14:1) -> AMP + Phosphatidylglycerol (ditetradec-7-enoyl, n-C14:1) + Diphosphate in the cytosol. 2-acyl-glycerophospho-glycerol acyltransferase (n-C14:1), encoded by WP_078306569.1.
- 2-Acyl-sn-glycero-3-phosphoglycerol (n-C16:0) + ATP + Hexadecanoate (n-C16:0) -> AMP + Phosphatidylglycerol (dihexadecanoyl, n-C16:0) + Diphosphate in the cytosol. 2-acyl-glycerophospho-glycerol acyltransferase (n-C16:0), encoded by WP_078306569.1.
- 2-Acyl-sn-glycero-3-phosphoglycerol (n-C16:1) + ATP + Hexadecenoate (n-C16:1) -> AMP + Phosphatidylglycerol (dihexadec-9-enoyl, n-C16:1) + Diphosphate in the cytosol. 2-acyl-glycerophospho-glycerol acyltransferase (n-C16:1), encoded by WP_078306569.1.
- 2-Acyl-sn-glycero-3-phosphoglycerol (n-C18:0) + ATP + Octadecanoate (n-C18:0) -> AMP + Phosphatidylglycerol (dioctadecanoyl, n-C18:0) + Diphosphate in the cytosol. 2-acyl-glycerophospho-glycerol acyltransferase (n-C18:0), encoded by WP_078306569.1.
- 2-Acyl-sn-glycero-3-phosphoglycerol (n-C18:1) + ATP + Octadecenoate (n-C18:1) -> AMP + Phosphatidylglycerol (dioctadec-11-enoyl, n-C18:1) + Diphosphate in the cytosol. 2-acyl-glycerophospho-glycerol acyltransferase (n-C18:1), encoded by WP_078306569.1.
- 1,2-Diacyl-sn-glycerol (ditetradec-7-enoyl, n-C14:1) + ATP -> ADP + H+ + 1,2-ditetradec-7-enoyl-sn-glycerol 3-phosphate in the cytosol. Diacylglycerol kinase (n-C14:1), encoded by WP_078308299.1.
- CTP + H+ + 1,2-ditetradec-7-enoyl-sn-glycerol 3-phosphate -> CDP-1,2-ditetradec-7-enoylglycerol + Diphosphate in the cytosol. CDP-diacylglycerol synthetase (n-C14:1) (EC 2.7.7.41), encoded by WP_078306831.1.
- CDP-1,2-ditetradec-7-enoylglycerol + Glycerol 3-phosphate -> CMP + H+ + Phosphatidylglycerophosphate (ditetradec-7-enoyl, n-C14:1) in the cytosol. Phosphatidylglycerol synthase (n-C14:1), no gene assigned.
- H2O + Phosphatidylglycerophosphate (ditetradec-7-enoyl, n-C14:1) -> Phosphatidylglycerol (ditetradec-7-enoyl, n-C14:1) + Phosphate in the cytosol. Phosphatidylglycerol phosphate phosphatase (n-C14:1), encoded by WP_078307752.1.
- CDP-1,2-ditetradec-7-enoylglycerol + L-Serine -> CMP + H+ + Phosphatidylserine (ditetradec-7-enoyl, n-C14:1) in the cytosol. Phosphatidylserine syntase (n-C14:1), no gene assigned.
- H+ + Phosphatidylserine (ditetradec-7-enoyl, n-C14:1) -> CO2 + Phosphatidylethanolamine (ditetradec-7-enoyl, n-C14:1) in the cytosol. Phosphatidylserine decarboxylase (n-C14:1), encoded by WP_078308420.1.
- 1,2-Diacyl-sn-glycerol (dihexadecanoyl, n-C16:0) + ATP -> ADP + H+ + 1,2-dihexadecanoyl-sn-glycerol 3-phosphate in the cytosol. Diacylglycerol kinase (n-C16:0) (EC 2.7.1.107), encoded by WP_078308299.1.
- CTP + H+ + 1,2-dihexadecanoyl-sn-glycerol 3-phosphate -> CDP-1,2-dihexadecanoylglycerol + Diphosphate in the cytosol. CDP-diacylglycerol synthetase (n-C16:0) (EC 2.7.7.41), encoded by WP_078306831.1.
- CDP-1,2-dihexadecanoylglycerol + Myo-Inositol -> CMP + H+ + Phosphatidyl 1D myo inositol in the cytosol. CDPPT160, no gene assigned.
- CDP-1,2-dihexadecanoylglycerol + Glycerol 3-phosphate -> CMP + H+ + Phosphatidylglycerophosphate (dihexadecanoyl, n-C16:0) in the cytosol. Phosphatidylglycerol synthase (n-C16:0) (EC 2.7.8.5), encoded by WP_078307486.1.
- H2O + Phosphatidylglycerophosphate (dihexadecanoyl, n-C16:0) -> Phosphatidylglycerol (dihexadecanoyl, n-C16:0) + Phosphate in the cytosol. Phosphatidylglycerol phosphate phosphatase (n-C16:0) (EC 3.1.3.27), encoded by WP_078307752.1.
- CDP-1,2-dihexadecanoylglycerol + L-Serine -> CMP + H+ + Phosphatidylserine (dihexadecanoyl, n-C16:0) in the cytosol. Phosphatidylserine syntase (n-C16:0) (EC 2.7.8.8), encoded by WP_078307975.1.
- H+ + Phosphatidylserine (dihexadecanoyl, n-C16:0) -> CO2 + Phosphatidylethanolamine (dihexadecanoyl, n-C16:0) in the cytosol. Phosphatidylserine decarboxylase (n-C16:0) (EC 4.1.1.65), encoded by WP_078308420.1.
- Dodecanoyl-ACP (n-C12:0ACP) + Glycerol 3-phosphate -> 1-dodecanoyl-sn-glycerol 3-phosphate + Acyl carrier protein in the cytosol. Glycerol-3-phosphate acyltransferase (C12:0) (EC 2.3.1.15), encoded by WP_078308295.1.
- 1-dodecanoyl-sn-glycerol 3-phosphate + Dodecanoyl-ACP (n-C12:0ACP) -> Acyl carrier protein + 1,2-didodecanoyl-sn-glycerol 3-phosphate in the cytosol. 1-tetradecanoyl-sn-glycerol 3-phosphate O-acyltransferase (n-C12:0) (EC 2.3.1.51), encoded by WP_078306443.1.
- CTP + H+ + 1,2-didodecanoyl-sn-glycerol 3-phosphate -> CDP-1,2-didodecanoylglycerol + Diphosphate in the cytosol. CDP-diacylglycerol synthetase (n-C12:0) (EC 2.7.7.41), encoded by WP_078306831.1.
- CDP-1,2-didodecanoylglycerol + Glycerol 3-phosphate -> CMP + H+ + Phosphatidylglycerophosphate (didodecanoyl, n-C12:0) in the cytosol. Phosphatidylglycerol synthase (n-C12:0) (EC 2.7.8.5), encoded by WP_078307486.1.
- H2O + Phosphatidylglycerophosphate (didodecanoyl, n-C12:0) -> Phosphatidylglycerol (didodecanoyl, n-C12:0) + Phosphate in the cytosol. Phosphatidylglycerol phosphate phosphatase (n-C14:0) (EC 3.1.3.27), encoded by WP_078307752.1.
- CDP-1,2-didodecanoylglycerol + L-Serine -> CMP + H+ + Phosphatidylserine (didodecanoyl, n-C12:0) in the cytosol. Phosphatidylserine syntase (n-C12:0) (EC 2.7.8.8), encoded by WP_078307975.1.
- H+ + Phosphatidylserine (didodecanoyl, n-C12:0) -> CO2 + Phosphatidylethanolamine (didodecanoyl, n-C12:0) in the cytosol. Phosphatidylserine decarboxylase (n-C12:0) (EC 4.1.1.65), encoded by WP_078308420.1.
- H2O + 1,2-didodecanoyl-sn-glycerol 3-phosphate -> 1,2-Diacyl-sn-glycerol (didodecanoyl, n-C12:0) + Phosphate in the cytosol. Phosphatidate phosphatase (n-C12:0), no gene assigned.
- 1,2-Diacyl-sn-glycerol (didodecanoyl, n-C12:0) + ATP -> ADP + H+ + 1,2-didodecanoyl-sn-glycerol 3-phosphate in the cytosol. Diacylglycerol kinase (n-C12:0), encoded by WP_078308299.1.
- Glycerol 3-phosphate + Myristoyl-ACP (n-C14:0ACP) -> 1-tetradecanoyl-sn-glycerol 3-phosphate + Acyl carrier protein in the cytosol. Glycerol-3-phosphate acyltransferase (C14:0) (EC 2.3.1.15), no gene assigned.
- 1-tetradecanoyl-sn-glycerol 3-phosphate + Myristoyl-ACP (n-C14:0ACP) -> Acyl carrier protein + 1,2-ditetradecanoyl-sn-glycerol 3-phosphate in the cytosol. 1-tetradecanoyl-sn-glycerol 3-phosphate O-acyltransferase (n-C14:0) (EC 2.3.1.51), encoded by WP_078306443.1.
- CTP + H+ + 1,2-ditetradecanoyl-sn-glycerol 3-phosphate -> CDP-1,2-ditetradecanoylglycerol + Diphosphate in the cytosol. CDP-diacylglycerol synthetase (n-C14:0) (EC 2.7.7.41), encoded by WP_078306831.1.
- CDP-1,2-ditetradecanoylglycerol + Glycerol 3-phosphate -> CMP + H+ + Phosphatidylglycerophosphate (ditetradecanoyl, n-C14:0) in the cytosol. Phosphatidylglycerol synthase (n-C14:0), no gene assigned.
- H2O + Phosphatidylglycerophosphate (ditetradecanoyl, n-C14:0) -> Phosphatidylglycerol (ditetradecanoyl, n-C14:0) + Phosphate in the cytosol. Phosphatidylglycerol phosphate phosphatase (n-C14:0), encoded by WP_078307752.1.
- CDP-1,2-ditetradecanoylglycerol + L-Serine -> CMP + H+ + Phosphatidylserine (ditetradecanoyl, n-C14:0) in the cytosol. Phosphatidylserine syntase (n-C14:0), no gene assigned.
- H+ + Phosphatidylserine (ditetradecanoyl, n-C14:0) -> CO2 + Phosphatidylethanolamine (ditetradecanoyl, n-C14:0) in the cytosol. Phosphatidylserine decarboxylase (n-C14:0), encoded by WP_078308420.1.
- H2O + 1,2-ditetradecanoyl-sn-glycerol 3-phosphate -> 1,2-Diacyl-sn-glycerol (ditetradecanoyl, n-C14:0) + Phosphate in the cytosol. Phosphatidate phosphatase (n-C14:0), no gene assigned.
- 1,2-Diacyl-sn-glycerol (ditetradecanoyl, n-C14:0) + ATP -> ADP + H+ + 1,2-ditetradecanoyl-sn-glycerol 3-phosphate in the cytosol. Diacylglycerol kinase (n-C14:0), encoded by WP_078308299.1.
- Glycerol 3-phosphate + Cis-tetradec-7-enoyl-[acyl-carrier protein] (n-C14:1) -> 1-tetradec-7-enoyl-sn-glycerol 3-phosphate + Acyl carrier protein in the cytosol. Glycerol-3-phosphate acyltransferase (C14:1) (EC 2.3.1.15), no gene assigned.
- 1-tetradec-7-enoyl-sn-glycerol 3-phosphate + Cis-tetradec-7-enoyl-[acyl-carrier protein] (n-C14:1) -> Acyl carrier protein + 1,2-ditetradec-7-enoyl-sn-glycerol 3-phosphate in the cytosol. 1-tetradec-7-enoyl-sn-glycerol 3-phosphate O-acyltransferase (n-C14:1) (EC 2.3.1.51), no gene assigned.
- Glycerol 3-phosphate + Palmitoyl-ACP (n-C16:0ACP) -> 1-hexadecanoyl-sn-glycerol 3-phosphate + Acyl carrier protein in the cytosol. Glycerol-3-phosphate acyltransferase (C16:0) (EC 2.3.1.15), encoded by WP_078308295.1.
- 1-hexadecanoyl-sn-glycerol 3-phosphate + Palmitoyl-ACP (n-C16:0ACP) -> Acyl carrier protein + 1,2-dihexadecanoyl-sn-glycerol 3-phosphate in the cytosol. 1-hexadecanoyl-sn-glycerol 3-phosphate O-acyltransferase (n-C16:0) (EC 2.3.1.51), encoded by WP_078306087.1 or WP_078306443.1.
- Glycerol 3-phosphate + Cis-hexadec-9-enoyl-[acyl-carrier protein] (n-C16:1) -> 1-hexadec-9-enoyl-sn-glycerol 3-phosphate + Acyl carrier protein in the cytosol. Glycerol-3-phosphate acyltransferase (C16:1) (EC 2.3.1.15), encoded by WP_078308295.1.
- 1-hexadec-9-enoyl-sn-glycerol 3-phosphate + Cis-hexadec-9-enoyl-[acyl-carrier protein] (n-C16:1) -> Acyl carrier protein + 1,2-dihexadec-9-enoyl-sn-glycerol 3-phosphate in the cytosol. 1-hexadec-7-enoyl-sn-glycerol 3-phosphate O-acyltransferase (n-C16:1) (EC 2.3.1.51), encoded by WP_078306087.1 or WP_078306443.1.
- CTP + H+ + 1,2-dihexadec-9-enoyl-sn-glycerol 3-phosphate -> CDP-1,2-dihexadec-9-enoylglycerol + Diphosphate in the cytosol. CDP-diacylglycerol synthetase (n-C16:1) (EC 2.7.7.41), encoded by WP_078306831.1.
- CDP-1,2-dihexadec-9-enoylglycerol + Glycerol 3-phosphate -> CMP + H+ + Phosphatidylglycerophosphate (dihexadec-9-enoyl, n-C16:1) in the cytosol. Phosphatidylglycerol synthase (n-C16:1) (EC 2.7.8.5), encoded by WP_078307486.1.
- H2O + Phosphatidylglycerophosphate (dihexadec-9-enoyl, n-C16:1) -> Phosphatidylglycerol (dihexadec-9-enoyl, n-C16:1) + Phosphate in the cytosol. Phosphatidylglycerol phosphate phosphatase (n-C16:1) (EC 3.1.3.27), encoded by WP_078307752.1.
- CDP-1,2-dihexadec-9-enoylglycerol + L-Serine -> CMP + H+ + Phosphatidylserine (dihexadec-9-enoyl, n-C16:1) in the cytosol. Phosphatidylserine syntase (n-C16:1) (EC 2.7.8.8), encoded by WP_078307975.1.
- H+ + Phosphatidylserine (dihexadec-9-enoyl, n-C16:1) -> CO2 + Phosphatidylethanolamine (dihexadec-9enoyl, n-C16:1) in the cytosol. Phosphatidylserine decarboxylase (n-C16:1) (EC 4.1.1.65), encoded by WP_078308420.1.
- H2O + 1,2-dihexadec-9-enoyl-sn-glycerol 3-phosphate -> 1,2-Diacyl-sn-glycerol (dihexadec-9-enoyl, n-C16:1) + Phosphate in the cytosol. Phosphatidate phosphatase (n-C16:1), no gene assigned.
- 1,2-Diacyl-sn-glycerol (dihexadec-9-enoyl, n-C16:1) + ATP -> ADP + H+ + 1,2-dihexadec-9-enoyl-sn-glycerol 3-phosphate in the cytosol. Diacylglycerol kinase (n-C16:1), encoded by WP_078308299.1.
- Glycerol 3-phosphate + Octadecanoyl-ACP (n-C18:0ACP) -> 1-octadecanoyl-sn-glycerol 3-phosphate + Acyl carrier protein in the cytosol. Glycerol-3-phosphate acyltransferase (C18:0) (EC 2.3.1.15), encoded by WP_078308295.1.
- 1-octadecanoyl-sn-glycerol 3-phosphate + Octadecanoyl-ACP (n-C18:0ACP) -> Acyl carrier protein + 1,2-dioctadecanoyl-sn-glycerol 3-phosphate in the cytosol. 1-octadecanoyl-sn-glycerol 3-phosphate O-acyltransferase (n-C18:0) (EC 2.3.1.51), encoded by WP_078306087.1 or WP_078306443.1.
- CTP + H+ + 1,2-dioctadecanoyl-sn-glycerol 3-phosphate -> CDP-1,2-dioctadecanoylglycerol + Diphosphate in the cytosol. CDP-diacylglycerol synthetase (n-C18:0) (EC 2.7.7.41), encoded by WP_078306831.1.
- CDP-1,2-dioctadecanoylglycerol + Glycerol 3-phosphate -> CMP + H+ + Phosphatidylglycerophosphate (dioctadecanoyl, n-C18:0) in the cytosol. Phosphatidylglycerol synthase (n-C18:0) (EC 2.7.8.5), encoded by WP_078307486.1.
- H2O + Phosphatidylglycerophosphate (dioctadecanoyl, n-C18:0) -> Phosphatidylglycerol (dioctadecanoyl, n-C18:0) + Phosphate in the cytosol. Phosphatidylglycerol phosphate phosphatase (n-C18:0) (EC 3.1.3.27), encoded by WP_078307752.1.
- CDP-1,2-dioctadecanoylglycerol + L-Serine -> CMP + H+ + Phosphatidylserine (dioctadecanoyl, n-C18:0) in the cytosol. Phosphatidylserine syntase (n-C18:0) (EC 2.7.8.8), encoded by WP_078307975.1.
- H+ + Phosphatidylserine (dioctadecanoyl, n-C18:0) -> CO2 + Phosphatidylethanolamine (dioctadecanoyl, n-C18:0) in the cytosol. Phosphatidylserine decarboxylase (n-C18:0) (EC 4.1.1.65), encoded by WP_078308420.1.
- H2O + 1,2-dioctadecanoyl-sn-glycerol 3-phosphate -> 1,2-Diacyl-sn-glycerol (dioctadecanoyl, n-C18:0) + Phosphate in the cytosol. Phosphatidate phosphatase (n-C18:0), no gene assigned.
- 1,2-Diacyl-sn-glycerol (dioctadecanoyl, n-C18:0) + ATP -> ADP + H+ + 1,2-dioctadecanoyl-sn-glycerol 3-phosphate in the cytosol. Diacylglycerol kinase (n-C18:0), encoded by WP_078308299.1.
- Glycerol 3-phosphate + Cis-octadec-11-enoyl-[acyl-carrier protein] (n-C18:1) -> 1-octadec-11-enoyl-sn-glycerol 3-phosphate + Acyl carrier protein in the cytosol. Glycerol-3-phosphate acyltransferase (C18:1) (EC 2.3.1.15), encoded by WP_078308295.1.
- 1-octadec-11-enoyl-sn-glycerol 3-phosphate + Cis-octadec-11-enoyl-[acyl-carrier protein] (n-C18:1) -> Acyl carrier protein + 1,2-dioctadec-11-enoyl-sn-glycerol 3-phosphate in the cytosol. 1-octadec-7-enoyl-sn-glycerol 3-phosphate O-acyltransferase (n-C18:1) (EC 2.3.1.51), encoded by WP_078306087.1 or WP_078306443.1.
- CTP + H+ + 1,2-dioctadec-11-enoyl-sn-glycerol 3-phosphate -> CDP-1,2-dioctadec-11-enoylglycerol + Diphosphate in the cytosol. CDP-diacylglycerol synthetase (n-C18:1) (EC 2.7.7.41), encoded by WP_078306831.1.
- CDP-1,2-dioctadec-11-enoylglycerol + Glycerol 3-phosphate -> CMP + H+ + Phosphatidylglycerophosphate (dioctadec-11-enoyl, n-C18:1) in the cytosol. Phosphatidylglycerol synthase (n-C18:1) (EC 2.7.8.5), encoded by WP_078307486.1.
- H2O + Phosphatidylglycerophosphate (dioctadec-11-enoyl, n-C18:1) -> Phosphatidylglycerol (dioctadec-11-enoyl, n-C18:1) + Phosphate in the cytosol. Phosphatidylglycerol phosphate phosphatase (n-C18:1) (EC 3.1.3.27), encoded by WP_078307752.1.
- CDP-1,2-dioctadec-11-enoylglycerol + L-Serine -> CMP + H+ + Phosphatidylserine (dioctadec-11-enoyl, n-C18:1) in the cytosol. Phosphatidylserine syntase (n-C18:1) (EC 2.7.8.8), encoded by WP_078307975.1.
- H+ + Phosphatidylserine (dioctadec-11-enoyl, n-C18:1) -> CO2 + Phosphatidylethanolamine (dioctadec-11-enoyl, n-C18:1) in the cytosol. Phosphatidylserine decarboxylase (n-C18:1) (EC 4.1.1.65), encoded by WP_078308420.1.
- H2O + 1,2-dioctadec-11-enoyl-sn-glycerol 3-phosphate -> 1,2-Diacyl-sn-glycerol (dioctadec-11-enoyl, n-C18:1) + Phosphate in the cytosol. Phosphatidate phosphatase (n-C18:1), no gene assigned.
- 1,2-Diacyl-sn-glycerol (dioctadec-11-enoyl, n-C18:1) + ATP -> ADP + H+ + 1,2-dioctadec-11-enoyl-sn-glycerol 3-phosphate in the cytosol. Diacylglycerol kinase (n-C18:1), encoded by WP_078308299.1.
- H2O + Phosphatidylglycerophosphate (didodecanoyl, n-C12:0) -> Phosphatidylglycerol (didodecanoyl, n-C12:0) + Phosphate in the periplasm. Phosphatidylglycerol phosphate phosphatase (periplasm, n-C14:0) (EC 3.1.3.27), encoded by WP_078307752.1.
- H2O + Phosphatidylglycerol (didodecanoyl, n-C12:0) -> 2-Acyl-sn-glycero-3-phosphoglycerol (n-C12:0) + Dodecanoate (n-C12:0) + H+ in the periplasm. Phospholipase A1 (phosphatidylglycerol, n-C12:0) (periplasm), encoded by WP_078308385.1.
- H2O + Phosphatidylglycerol (didodecanoyl, n-C12:0) -> 1-Acyl-sn-glycero-3-phosphoglycerol (n-C12:0) + Dodecanoate (n-C12:0) + H+ in the periplasm. Phospholipase A2 (phosphatidylglycerol, n-C12:0) (periplasm), encoded by WP_078308385.1.
- 1-Acyl-sn-glycero-3-phosphoglycerol (n-C12:0) + H2O -> Dodecanoate (n-C12:0) + Glycerophosphoglycerol + H+ in the periplasm. Lysophospholipase L1 (2-acylglycerophosphoglycerol, n-C12:0) (periplasm), encoded by WP_078306506.1.
- Glycerophosphoglycerol + H2O -> Glycerol + Glycerol 3-phosphate + H+ in the periplasm. Glycerophosphodiester phosphodiesterase (Glycerophosphoglycerol) (EC 3.1.4.46), no gene assigned.
- 2 Phosphatidylglycerol (ditetradec-7-enoyl, n-C14:1) <-> Cardiolipin (tetratetradec-7-enoyl, n-C14:1) + Glycerol in the periplasm. Cardiolipin synthase (periplasmic, n-C14:1), encoded by WP_078306855.1.
- Cardiolipin (tetratetradec-7-enoyl, n-C14:1) + H2O -> H+ + 1,2-ditetradec-7-enoyl-sn-glycerol 3-phosphate + Phosphatidylglycerol (ditetradec-7-enoyl, n-C14:1) in the periplasm. Cardiolipin hydrolase (periplasm, n-C14:1), no gene assigned.
- H2O + 1,2-ditetradec-7-enoyl-sn-glycerol 3-phosphate -> 1,2-Diacyl-sn-glycerol (ditetradec-7-enoyl, n-C14:1) + Phosphate in the periplasm. Phosphatidate phosphatase (periplasmic, n-C14:1), no gene assigned.
- H2O + 1,2-ditetradec-7-enoyl-sn-glycerol 3-phosphate -> 1-tetradec-7-enoyl-sn-glycerol 3-phosphate + H+ + Tetradecenoate (n-C14:1) in the periplasm. Phospholipase A2 (phosphatidate, n-C14:1) (periplasm) (EC 3.1.1.4), encoded by WP_078308385.1.
- 1-tetradec-7-enoyl-sn-glycerol 3-phosphate + H2O -> Glycerol 3-phosphate + H+ + Tetradecenoate (n-C14:1) in the periplasm. Lysophospholipase L1 (2-acylglycerophosphotidate, n-C14:1) (periplasm) (EC 3.1.1.5), encoded by WP_078306506.1.
- H2O + Phosphatidylglycerol (ditetradec-7-enoyl, n-C14:1) -> 2-Acyl-sn-glycero-3-phosphoglycerol (n-C14:1) + H+ + Tetradecenoate (n-C14:1) in the periplasm. Phospholipase A1 (phosphatidylglycerol, n-C14:1) (periplasm), encoded by WP_078308385.1.
- H2O + Phosphatidylglycerol (ditetradec-7-enoyl, n-C14:1) -> 1-Acyl-sn-glycero-3-phosphoglycerol (n-C14:1) + H+ + Tetradecenoate (n-C14:1) in the periplasm. Phospholipase A2 (phosphatidylglycerol, n-C14:1) (periplasm), encoded by WP_078308385.1.
- 1-Acyl-sn-glycero-3-phosphoglycerol (n-C14:1) + H2O -> Glycerophosphoglycerol + H+ + Tetradecenoate (n-C14:1) in the periplasm. Lysophospholipase L1 (2-acylglycerophosphoglycerol, n-C14:1) (periplasm), encoded by WP_078306506.1.
- H2O + Phosphatidylglycerophosphate (ditetradecanoyl, n-C14:0) -> Phosphatidylglycerol (ditetradecanoyl, n-C14:0) + Phosphate in the periplasm. Phosphatidylglycerol phosphate phosphatase (periplasm, n-C14:0), encoded by WP_078307752.1.
- H2O + Phosphatidylglycerol (ditetradecanoyl, n-C14:0) -> 2-Acyl-sn-glycero-3-phosphoglycerol (n-C14:0) + H+ + Tetradecanoate (n-C14:0) in the periplasm. Phospholipase A1 (phosphatidylglycerol, n-C14:0) (periplasm), encoded by WP_078308385.1.
- H2O + Phosphatidylglycerol (ditetradecanoyl, n-C14:0) -> 1-Acyl-sn-glycero-3-phosphoglycerol (n-C14:0) + H+ + Tetradecanoate (n-C14:0) in the periplasm. Phospholipase A2 (phosphatidylglycerol, n-C14:0) (periplasm), encoded by WP_078308385.1.
- 1-Acyl-sn-glycero-3-phosphoglycerol (n-C14:0) + H2O -> Glycerophosphoglycerol + H+ + Tetradecanoate (n-C14:0) in the periplasm. Lysophospholipase L1 (2-acylglycerophosphoglycerol, n-C14:0) (periplasm), encoded by WP_078306506.1.
- H2O + Phosphatidylglycerophosphate (ditetradec-7-enoyl, n-C14:1) -> Phosphatidylglycerol (ditetradec-7-enoyl, n-C14:1) + Phosphate in the periplasm. Phosphatidylglycerol phosphate phosphatase (periplasm, n-C14:1), encoded by WP_078307752.1.
- H2O + Phosphatidylglycerophosphate (dihexadecanoyl, n-C16:0) -> Phosphatidylglycerol (dihexadecanoyl, n-C16:0) + Phosphate in the periplasm. Phosphatidylglycerol phosphate phosphatase (periplasm, n-C16:0) (EC 3.1.3.27), encoded by WP_078307752.1.
- H2O + Phosphatidylglycerol (dihexadecanoyl, n-C16:0) -> 2-Acyl-sn-glycero-3-phosphoglycerol (n-C16:0) + H+ + Hexadecanoate (n-C16:0) in the periplasm. Phospholipase A1 (phosphatidylglycerol, n-C16:0) (periplasm), encoded by WP_078308385.1.
- H2O + Phosphatidylglycerol (dihexadecanoyl, n-C16:0) -> 1-Acyl-sn-glycero-3-phosphoglycerol (n-C16:0) + H+ + Hexadecanoate (n-C16:0) in the periplasm. Phospholipase A2 (phosphatidylglycerol, n-C16:0) (periplasm), encoded by WP_078308385.1.
- 1-Acyl-sn-glycero-3-phosphoglycerol (n-C16:0) + H2O -> Glycerophosphoglycerol + H+ + Hexadecanoate (n-C16:0) in the periplasm. Lysophospholipase L1 (2-acylglycerophosphoglycerol, n-C16:0) (periplasm), encoded by WP_078306506.1.
- H2O + Phosphatidylglycerophosphate (dihexadec-9-enoyl, n-C16:1) -> Phosphatidylglycerol (dihexadec-9-enoyl, n-C16:1) + Phosphate in the periplasm. Phosphatidylglycerol phosphate phosphatase (periplasm, n-C16:1) (EC 3.1.3.27), encoded by WP_078307752.1.
- H2O + Phosphatidylglycerol (dihexadec-9-enoyl, n-C16:1) -> 2-Acyl-sn-glycero-3-phosphoglycerol (n-C16:1) + H+ + Hexadecenoate (n-C16:1) in the periplasm. Phospholipase A1 (phosphatidylglycerol, n-C16:1) (periplasm), encoded by WP_078308385.1.
- H2O + Phosphatidylglycerol (dihexadec-9-enoyl, n-C16:1) -> 1-Acyl-sn-glycero-3-phosphoglycerol (n-C16:1) + H+ + Hexadecenoate (n-C16:1) in the periplasm. Phospholipase A2 (phosphatidylglycerol, n-C16:1) (periplasm), encoded by WP_078308385.1.
- 1-Acyl-sn-glycero-3-phosphoglycerol (n-C16:1) + H2O -> Glycerophosphoglycerol + H+ + Hexadecenoate (n-C16:1) in the periplasm. Lysophospholipase L1 (2-acylglycerophosphoglycerol, n-C16:1) (periplasm), encoded by WP_078306506.1.
- H2O + Phosphatidylglycerophosphate (dioctadecanoyl, n-C18:0) -> Phosphatidylglycerol (dioctadecanoyl, n-C18:0) + Phosphate in the periplasm. Phosphatidylglycerol phosphate phosphatase (periplasm, n-C18:0) (EC 3.1.3.27), encoded by WP_078307752.1.
- H2O + Phosphatidylglycerol (dioctadecanoyl, n-C18:0) -> 2-Acyl-sn-glycero-3-phosphoglycerol (n-C18:0) + H+ + Octadecanoate (n-C18:0) in the periplasm. Phospholipase A1 (phosphatidylglycerol, n-C18:0) (periplasm), encoded by WP_078308385.1.
- H2O + Phosphatidylglycerol (dioctadecanoyl, n-C18:0) -> 1-Acyl-sn-glycero-3-phosphoglycerol (n-C18:0) + H+ + Octadecanoate (n-C18:0) in the periplasm. Phospholipase A2 (phosphatidylglycerol, n-C18:0) (periplasm), encoded by WP_078308385.1.
- 1-Acyl-sn-glycero-3-phosphoglycerol (n-C18:0) + H2O -> Glycerophosphoglycerol + H+ + Octadecanoate (n-C18:0) in the periplasm. Lysophospholipase L1 (2-acylglycerophosphoglycerol, n-C18:0) (periplasm), encoded by WP_078306506.1.
- H2O + Phosphatidylglycerophosphate (dioctadec-11-enoyl, n-C18:1) -> Phosphatidylglycerol (dioctadec-11-enoyl, n-C18:1) + Phosphate in the periplasm. Phosphatidylglycerol phosphate phosphatase (periplasm, n-C18:1) (EC 3.1.3.27), encoded by WP_078307752.1.
- H2O + Phosphatidylglycerol (dioctadec-11-enoyl, n-C18:1) -> 2-Acyl-sn-glycero-3-phosphoglycerol (n-C18:1) + H+ + Octadecenoate (n-C18:1) in the periplasm. Phospholipase A1 (phosphatidylglycerol, n-C18:1) (periplasm), encoded by WP_078308385.1.
- H2O + Phosphatidylglycerol (dioctadec-11-enoyl, n-C18:1) -> 1-Acyl-sn-glycero-3-phosphoglycerol (n-C18:1) + H+ + Octadecenoate (n-C18:1) in the periplasm. Phospholipase A2 (phosphatidylglycerol, n-C18:1) (periplasm), encoded by WP_078308385.1.
- 1-Acyl-sn-glycero-3-phosphoglycerol (n-C18:1) + H2O -> Glycerophosphoglycerol + H+ + Octadecenoate (n-C18:1) in the periplasm. Lysophospholipase L1 (2-acylglycerophosphoglycerol, n-C18:1) (periplasm), encoded by WP_078306506.1.
- H2O + Phosphatidylethanolamine (didodecanoyl, n-C12:0) -> 2-Acyl-sn-glycero-3-phosphoethanolamine (n-C12:0) + Dodecanoate (n-C12:0) + H+ in the periplasm. Phospholipase A1 (phosphatidylethanolamine, n-C12:0) (periplasm), encoded by WP_078308385.1.
- H2O + Phosphatidylethanolamine (ditetradecanoyl, n-C14:0) -> 2-Acyl-sn-glycero-3-phosphoethanolamine (n-C14:0) + H+ + Tetradecanoate (n-C14:0) in the periplasm. Phospholipase A1 (phosphatidylethanolamine, n-C14:0) (periplasm), encoded by WP_078308385.1.
- H2O + Phosphatidylethanolamine (ditetradec-7-enoyl, n-C14:1) -> 2-Acyl-sn-glycero-3-phosphoethanolamine (n-C14:1) + H+ + Tetradecenoate (n-C14:1) in the periplasm. Phospholipase A1 (phosphatidylethanolamine, n-C14:1) (periplasm), encoded by WP_078308385.1.
- H2O + Phosphatidylethanolamine (dihexadecanoyl, n-C16:0) -> 2-Acyl-sn-glycero-3-phosphoethanolamine (n-C16:0) + H+ + Hexadecanoate (n-C16:0) in the periplasm. Phospholipase A1 (phosphatidylethanolamine, n-C16:0) (periplasm) (EC 3.1.1.32), encoded by WP_078308385.1.
- H2O + Phosphatidylethanolamine (dihexadec-9enoyl, n-C16:1) -> 2-Acyl-sn-glycero-3-phosphoethanolamine (n-C16:1) + H+ + Hexadecenoate (n-C16:1) in the periplasm. Phospholipase A1 (phosphatidylethanolamine, n-C16:1) (periplasm), encoded by WP_078308385.1.
- H2O + Phosphatidylethanolamine (dioctadecanoyl, n-C18:0) -> 2-Acyl-sn-glycero-3-phosphoethanolamine (n-C18:0) + H+ + Octadecanoate (n-C18:0) in the periplasm. Phospholipase A1 (phosphatidylethanolamine, n-C18:0) (periplasm) (EC 3.1.1.32), encoded by WP_078308385.1.
- H2O + Phosphatidylethanolamine (dioctadec-11-enoyl, n-C18:1) -> 2-Acyl-sn-glycero-3-phosphoethanolamine (n-C18:1) + H+ + Octadecenoate (n-C18:1) in the periplasm. Phospholipase A1 (phosphatidylethanolamine, n-C18:1) (periplasm), encoded by WP_078308385.1.
- H2O + 1,2-didodecanoyl-sn-glycerol 3-phosphate -> 1-dodecanoyl-sn-glycerol 3-phosphate + Dodecanoate (n-C12:0) + H+ in the periplasm. Phospholipase A2 (phosphatidate, n-C12:0) (periplasm) (EC 3.1.1.4), encoded by WP_078308385.1.
- 1-dodecanoyl-sn-glycerol 3-phosphate + H2O -> Dodecanoate (n-C12:0) + Glycerol 3-phosphate + H+ in the periplasm. Lysophospholipase L1 (2-acylglycerophosphotidate, n-C12:0) (periplasm) (EC 3.1.1.5), encoded by WP_078306506.1.
- H2O + 1,2-ditetradecanoyl-sn-glycerol 3-phosphate -> 1-tetradecanoyl-sn-glycerol 3-phosphate + H+ + Tetradecanoate (n-C14:0) in the periplasm. Phospholipase A2 (phosphatidate, n-C14:0) (periplasm) (EC 3.1.1.4), encoded by WP_078308385.1.
- 1-tetradecanoyl-sn-glycerol 3-phosphate + H2O -> Glycerol 3-phosphate + H+ + Tetradecanoate (n-C14:0) in the periplasm. Lysophospholipase L1 (2-acylglycerophosphotidate, n-C14:0) (periplasm) (EC 3.1.1.5), encoded by WP_078306506.1.
- H2O + 1,2-dihexadecanoyl-sn-glycerol 3-phosphate -> 1-hexadecanoyl-sn-glycerol 3-phosphate + H+ + Hexadecanoate (n-C16:0) in the periplasm. Phospholipase A2 (phosphatidate, n-C16:0) (periplasm) (EC 3.1.1.4), encoded by WP_078308385.1.
- 1-hexadecanoyl-sn-glycerol 3-phosphate + H2O -> Glycerol 3-phosphate + H+ + Hexadecanoate (n-C16:0) in the periplasm. Lysophospholipase L1 (2-acylglycerophosphotidate, n-C16:0) (periplasm) (EC 3.1.1.5), encoded by WP_078306506.1.
- H2O + 1,2-dihexadec-9-enoyl-sn-glycerol 3-phosphate -> 1-hexadec-9-enoyl-sn-glycerol 3-phosphate + H+ + Hexadecenoate (n-C16:1) in the periplasm. Phospholipase A2 (phosphatidate, n-C16:1) (periplasm), encoded by WP_078308385.1.
- 1-hexadec-9-enoyl-sn-glycerol 3-phosphate + H2O -> Glycerol 3-phosphate + H+ + Hexadecenoate (n-C16:1) in the periplasm. Lysophospholipase L1 (2-acylglycerophosphotidate, n-C16:1) (periplasm), encoded by WP_078306506.1.
- H2O + 1,2-dioctadecanoyl-sn-glycerol 3-phosphate -> 1-octadecanoyl-sn-glycerol 3-phosphate + H+ + Octadecanoate (n-C18:0) in the periplasm. Phospholipase A2 (phosphatidate, n-C18:0) (periplasm) (EC 3.1.1.4), encoded by WP_078308385.1.
- 1-octadecanoyl-sn-glycerol 3-phosphate + H2O -> Glycerol 3-phosphate + H+ + Octadecanoate (n-C18:0) in the periplasm. Lysophospholipase L1 (2-acylglycerophosphotidate, n-C18:0) (periplasm) (EC 3.1.1.5), encoded by WP_078306506.1.
- H2O + 1,2-dioctadec-11-enoyl-sn-glycerol 3-phosphate -> 1-octadec-11-enoyl-sn-glycerol 3-phosphate + H+ + Octadecenoate (n-C18:1) in the periplasm. Phospholipase A2 (phosphatidate, n-C18:1) (periplasm), encoded by WP_078308385.1.
- 1-octadec-11-enoyl-sn-glycerol 3-phosphate + H2O -> Glycerol 3-phosphate + H+ + Octadecenoate (n-C18:1) in the periplasm. Lysophospholipase L1 (2-acylglycerophosphotidate, n-C18:1) (periplasm), encoded by WP_078306506.1.
- H2O + Phosphatidylethanolamine (didodecanoyl, n-C12:0) -> 1-Acyl-sn-glycero-3-phosphoethanolamine (n-C12:0) + Dodecanoate (n-C12:0) + H+ in the periplasm. Phospholipase A2 (phosphatidylethanolamine, n-C12:0) (periplasm), encoded by WP_078308385.1.
- 1-Acyl-sn-glycero-3-phosphoethanolamine (n-C12:0) + H2O -> Dodecanoate (n-C12:0) + Sn-Glycero-3-phosphoethanolamine + H+ in the periplasm. Lysophospholipase L1 (2-acylglycerophosphoethanolamine, n-C12:0) (periplasm), encoded by WP_078306506.1.
- H2O + Phosphatidylethanolamine (ditetradecanoyl, n-C14:0) -> 1-Acyl-sn-glycero-3-phosphoethanolamine (n-C14:0) + H+ + Tetradecanoate (n-C14:0) in the periplasm. Phospholipase A2 (phosphatidylethanolamine, n-C14:0) (periplasm), encoded by WP_078308385.1.
- 1-Acyl-sn-glycero-3-phosphoethanolamine (n-C14:0) + H2O -> Sn-Glycero-3-phosphoethanolamine + H+ + Tetradecanoate (n-C14:0) in the periplasm. Lysophospholipase L1 (2-acylglycerophosphoethanolamine, n-C14:0) (periplasm), encoded by WP_078306506.1.
- H2O + Phosphatidylethanolamine (ditetradec-7-enoyl, n-C14:1) -> 1-Acyl-sn-glycero-3-phosphoethanolamine (n-C14:1) + H+ + Tetradecenoate (n-C14:1) in the periplasm. Phospholipase A2 (phosphatidylethanolamine, n-C14:1) (periplasm), encoded by WP_078308385.1.
- 1-Acyl-sn-glycero-3-phosphoethanolamine (n-C14:1) + H2O -> Sn-Glycero-3-phosphoethanolamine + H+ + Tetradecenoate (n-C14:1) in the periplasm. Lysophospholipase L1 (2-acylglycerophosphoethanolamine, n-C14:1) (periplasm), encoded by WP_078306506.1.
- H2O + Phosphatidylethanolamine (dihexadecanoyl, n-C16:0) -> 1-Acyl-sn-glycero-3-phosphoethanolamine (n-C16:0) + H+ + Hexadecanoate (n-C16:0) in the periplasm. Phospholipase A2 (phosphatidylethanolamine, n-C16:0) (periplasm), encoded by WP_078308385.1.
- 1-Acyl-sn-glycero-3-phosphoethanolamine (n-C16:0) + H2O -> Sn-Glycero-3-phosphoethanolamine + H+ + Hexadecanoate (n-C16:0) in the periplasm. Lysophospholipase L1 (2-acylglycerophosphoethanolamine, n-C16:0) (periplasm), encoded by WP_078306506.1.
- H2O + Phosphatidylethanolamine (dihexadec-9enoyl, n-C16:1) -> 1-Acyl-sn-glycero-3-phosphoethanolamine (n-C16:1) + H+ + Hexadecenoate (n-C16:1) in the periplasm. Phospholipase A2 (phosphatidylethanolamine, n-C16:1) (periplasm), encoded by WP_078308385.1.
- 1-Acyl-sn-glycero-3-phosphoethanolamine (n-C16:1) + H2O -> Sn-Glycero-3-phosphoethanolamine + H+ + Hexadecenoate (n-C16:1) in the periplasm. Lysophospholipase L1 (2-acylglycerophosphoethanolamine, n-C16:1) (periplasm), encoded by WP_078306506.1.
- H2O + Phosphatidylethanolamine (dioctadecanoyl, n-C18:0) -> 1-Acyl-sn-glycero-3-phosphoethanolamine (n-C18:0) + H+ + Octadecanoate (n-C18:0) in the periplasm. Phospholipase A2 (phosphatidylethanolamine, n-C18:0) (periplasm), encoded by WP_078308385.1.
- 1-Acyl-sn-glycero-3-phosphoethanolamine (n-C18:0) + H2O -> Sn-Glycero-3-phosphoethanolamine + H+ + Octadecanoate (n-C18:0) in the periplasm. Lysophospholipase L1 (2-acylglycerophosphoethanolamine, n-C18:0) (periplasm), encoded by WP_078306506.1.
- H2O + Phosphatidylethanolamine (dioctadec-11-enoyl, n-C18:1) -> 1-Acyl-sn-glycero-3-phosphoethanolamine (n-C18:1) + H+ + Octadecenoate (n-C18:1) in the periplasm. Phospholipase A2 (phosphatidylethanolamine, n-C18:1) (periplasm), encoded by WP_078308385.1.
- 1-Acyl-sn-glycero-3-phosphoethanolamine (n-C18:1) + H2O -> Sn-Glycero-3-phosphoethanolamine + H+ + Octadecenoate (n-C18:1) in the periplasm. Lysophospholipase L1 (2-acylglycerophosphoethanolamine, n-C18:1) (periplasm), encoded by WP_078306506.1.
- 5 H+ + 3 NADH + Sulfite -> 3 H2O + Hydrogen sulfide + 3 NAD+ in the cytosol. Sulfite reductase, no gene assigned.

Genes: WP_078306569.1, WP_078306443.1, WP_078306087.1, WP_078306855.1, WP_078308299.1, WP_078306831.1, WP_078308295.1, WP_078306506.1, WP_078307752.1, WP_078307486.1, WP_078308385.1, WP_078308420.1, WP_078307975.1